A KEGG organism pathway
Organism: Sphaerotilus microaerophilus (Prokaryotes > Bacteria > Betaproteobacteria > Sphaerotilus)
The steps and any description are KEGG's general ones. This genome's genes are matched to them by orthology.

## Reaction sequence 1
(1) 3-Phospho-D-glycerate => 3-Phosphonooxypyruvate. 3-Phospho-D-glycerate + NAD+ <=> 3-Phosphonooxypyruvate + NADH + H+ (R01513, EC 1.1.1.95). Catalysed by D-3-phosphoglycerate dehydrogenase / 2-oxoglutarate reductase: CATMQ487_18570, CATMQ487_27940, CATMQ487_50450.
(2) 3-Phosphonooxypyruvate => O-Phospho-L-serine. O-Phospho-L-serine + 2-Oxoglutarate <=> 3-Phosphonooxypyruvate + L-Glutamate (R04173, EC 2.6.1.52). Catalysed by phosphoserine aminotransferase: serC (CATMQ487_18580).
(3) O-Phospho-L-serine => L-Serine. O-Phospho-L-serine + H2O <=> L-Serine + Orthophosphate (R00582, EC 3.1.3.3). Catalysed by phosphoserine phosphatase: CATMQ487_33950.

## Reaction sequence 2 (genes listed for only part of it)
(1) Glycine => L-Serine. 5,10-Methylenetetrahydrofolate + Glycine + H2O <=> Tetrahydrofolate + L-Serine (R00945, EC 2.1.2.1). Catalysed by glycine hydroxymethyltransferase: glyA1 (CATMQ487_40220).
(2) L-Serine => Hydroxypyruvate. Reaction R00588. No gene is listed for this step.
(3) Hydroxypyruvate => D-Glycerate. Reaction R01388. No gene is listed for this step.
(4) D-Glycerate => 2-Phospho-D-glycerate. D-Glycerate + ATP <=> 2-Phospho-D-glycerate + ADP (R08572, EC 2.7.1.165). Catalysed by glycerate 2-kinase: CATMQ487_02200, CATMQ487_42430.
(5) 2-Phospho-D-glycerate <=> Phosphoenolpyruvate. 2-Phospho-D-glycerate <=> Phosphoenolpyruvate + H2O (R00658, EC 4.2.1.11). Catalysed by enolase 1/2/3: eno (CATMQ487_41610).
(6) Phosphoenolpyruvate => Oxaloacetate. Orthophosphate + Oxaloacetate <=> H2O + Phosphoenolpyruvate + CO2 (R00345, EC 4.1.1.31). Catalysed by phosphoenolpyruvate carboxylase: ppc (CATMQ487_44600).
(7) Oxaloacetate => (S)-Malate. (S)-Malate + NAD+ <=> Oxaloacetate + NADH + H+ (R00342, EC 1.1.1.37). Catalysed by malate dehydrogenase: mdh (CATMQ487_20170).
(8) (S)-Malate => L-Malyl-CoA. Reaction R01256. No gene is listed for this step.
(9) L-Malyl-CoA => Glyoxylate. Reaction R00473. No gene is listed for this step.
(10) Glyoxylate => Glycine. Reaction R00588. No gene is listed for this step.

## Reaction sequence 3 (genes listed for only part of it)
(1) Formaldehyde => Glycerone. Reaction R01440. No gene is listed for this step.
(2) Glycerone => Glycerone phosphate. Reaction R01011. No gene is listed for this step.
(3) Glycerone phosphate <=> D-Fructose 1,6-bisphosphate. D-Fructose 1,6-bisphosphate <=> Glycerone phosphate + D-Glyceraldehyde 3-phosphate (R01068, EC 4.1.2.13). Catalysed by fructose-bisphosphate aldolase, class II: cbbA (CATMQ487_00490), fba (CATMQ487_48000).
(4) D-Fructose 1,6-bisphosphate => D-Fructose 6-phosphate. D-Fructose 1,6-bisphosphate + H2O <=> D-Fructose 6-phosphate + Orthophosphate (R00762, EC 3.1.3.11). Catalysed by fructose-1,6-bisphosphatase I / sedoheptulose-1,7-bisphosphatase: fbp_3 (CATMQ487_48040); fructose-1,6-bisphosphatase I: fbp_1 (CATMQ487_31090).

## Further reactions
  CO2 => Formylmethanofuran. Formylmethanofuran + 2 Oxidized ferredoxin + H2O <=> Methanofuran + 2 Reduced ferredoxin + CO2 + 2 H+ (R03015, EC 1.2.7.12). Catalysed by formylmethanofuran dehydrogenase subunit A: fwdA (CATMQ487_35810); formylmethanofuran dehydrogenase subunit B: CATMQ487_35800; formylmethanofuran dehydrogenase subunit C: CATMQ487_35830.
  Formylmethanofuran => 5-Formyl-5,6,7,8-tetrahydromethanopterin. Formylmethanofuran + 5,6,7,8-Tetrahydromethanopterin <=> Methanofuran + 5-Formyl-5,6,7,8-tetrahydromethanopterin (R03390, EC 2.3.1.101). Catalysed by formylmethanofuran--tetrahydromethanopterin N-formyltransferase: ffsA (CATMQ487_35820).
  5-Formyl-5,6,7,8-tetrahydromethanopterin <=> 5,10-Methenyltetrahydromethanopterin. 5,10-Methenyltetrahydromethanopterin + H2O <=> 5-Formyl-5,6,7,8-tetrahydromethanopterin + H+ (R03464, EC 3.5.4.27). Catalysed by methenyltetrahydromethanopterin cyclohydrolase: mch (CATMQ487_35670).
  Acetate <=> Acetyl phosphate. ATP + Acetate <=> ADP + Acetyl phosphate (R00315, EC 2.7.2.1). Catalysed by acetate kinase: ackA_1 (CATMQ487_09650), ackA_2 (CATMQ487_12400).
  Acetyl phosphate <=> Acetyl-CoA. Acetyl-CoA + Orthophosphate <=> CoA + Acetyl phosphate (R00230, EC 2.3.1.8). Catalysed by phosphate acetyltransferase: CATMQ487_09670, CATMQ487_12410.
  Acetate <=> Acetyl-CoA. ATP + Acetate + CoA <=> AMP + Diphosphate + Acetyl-CoA (R00235, EC 6.2.1.1). Catalysed by acetyl-CoA synthetase: CATMQ487_08260, acsA (CATMQ487_15500), CATMQ487_22440.
  (2R)-3-Sulfolactate => 3-Sulfopyruvate. (2R)-3-Sulfolactate + NAD+ <=> 3-Sulfopyruvate + NADH + H+ (R07136, EC 1.1.1.37). Catalysed by malate dehydrogenase: mdh.
  D-Fructose 6-phosphate => D-Fructose 1,6-bisphosphate. ATP + D-Fructose 6-phosphate <=> ADP + D-Fructose 1,6-bisphosphate (R00756, EC 2.7.1.11). Catalysed by ATP-dependent phosphofructokinase / diphosphate-dependent phosphofructokinase: pfp (CATMQ487_06200), pfkA (CATMQ487_51930).
  Methanol => Formaldehyde. Methanol + 2 Ferricytochrome cL <=> Formaldehyde + 2 Ferrocytochrome cL + 2 H+ (R01146, EC 1.1.2.10). Catalysed by lanthanide-dependent methanol dehydrogenase: CATMQ487_36040.
  L-Serine => 5,10-Methylenetetrahydromethanopterin. L-Serine + 5,6,7,8-Tetrahydromethanopterin <=> 5,10-Methylenetetrahydromethanopterin + Glycine + H2O (R09099, EC 2.1.2.1). Catalysed by glycine hydroxymethyltransferase: glyA1.
  5,10-Methylenetetrahydromethanopterin => 5,10-Methenyltetrahydromethanopterin. 5,10-Methylenetetrahydromethanopterin + NADP+ <=> 5,10-Methenyltetrahydromethanopterin + NADPH (R08059, EC 1.5.1.-). Catalysed by methylene-tetrahydromethanopterin dehydrogenase: CATMQ487_35650.
  2-Phospho-D-glycerate <=> 3-Phospho-D-glycerate (R01518, EC 5.4.2.11, 5.4.2.12). Catalysed by 2,3-bisphosphoglycerate-independent phosphoglycerate mutase: gpmI (CATMQ487_51600); 2,3-bisphosphoglycerate-dependent phosphoglycerate mutase: gpmB_1 (CATMQ487_49190), gpmB_2 (CATMQ487_51730).
  Formate => CO2. Formate + NAD+ <=> H+ + CO2 + NADH (R00519, EC 1.17.1.9). Catalysed by formate dehydrogenase major subunit: fdhA (CATMQ487_37630), fdsA (CATMQ487_37930); formate dehydrogenase iron-sulfur subunit: fdhB (CATMQ487_37640), fdsB (CATMQ487_37940); formate dehydrogenase subunit delta: CATMQ487_37920; formate dehydrogenase subunit gamma: fdhC (CATMQ487_37660), fdsG (CATMQ487_37950).
  Formylmethanofuran => Formate. Formylmethanofuran + H2O <=> Formate + Methanofuran (R08060, EC 1.2.7.12). Catalysed by formylmethanofuran dehydrogenase subunit A: fwdA; formylmethanofuran dehydrogenase subunit B: CATMQ487_35800; formylmethanofuran dehydrogenase subunit C: CATMQ487_35830.
  Acetyl-CoA => Pyruvate. 2 Reduced ferredoxin + Acetyl-CoA + CO2 + 2 H+ <=> 2 Oxidized ferredoxin + Pyruvate + CoA (R01196, EC 1.2.7.1). Catalysed by pyruvate ferredoxin oxidoreductase alpha subunit: porA (CATMQ487_04650); pyruvate ferredoxin oxidoreductase beta subunit: CATMQ487_04660; pyruvate ferredoxin oxidoreductase gamma subunit: CATMQ487_04640.
  Pyruvate => Phosphoenolpyruvate. ATP + Pyruvate + H2O <=> AMP + Phosphoenolpyruvate + Orthophosphate (R00199, EC 2.7.9.2). Catalysed by pyruvate, water dikinase: ppsA (CATMQ487_36530).
  S-(Hydroxymethyl)glutathione => S-Formylglutathione. S-(Hydroxymethyl)glutathione + NAD+ <=> S-Formylglutathione + NADH + H+ (R06983, EC 1.1.1.284). Catalysed by S-(hydroxymethyl)glutathione dehydrogenase / alcohol dehydrogenase: adhC1 (CATMQ487_04710).
  S-Formylglutathione => Formate. S-Formylglutathione + H2O <=> Formate + Glutathione (R00527, EC 3.1.2.12). Catalysed by S-formylglutathione hydrolase: CATMQ487_04720.
  5,6,7,8-Tetrahydromethanopterin + Formaldehyde => 5,10-Methylenetetrahydromethanopterin. 5,6,7,8-Tetrahydromethanopterin + Formaldehyde <=> 5,10-Methylenetetrahydromethanopterin + H2O (R08058, EC 4.2.1.147). Catalysed by 5,6,7,8-tetrahydromethanopterin hydro-lyase: CATMQ487_35700, fae (CATMQ487_35840).
  Trimethylamine N-oxide => Trimethylamine. Trimethylamine + 2 Ferricytochrome c + H2O <=> Trimethylamine N-oxide + 2 Ferrocytochrome c + 2 H+ (R02560, EC 1.7.2.3). Catalysed by trimethylamine-N-oxide reductase (cytochrome c): CATMQ487_07710.

The pathway described above: Methane metabolism - Sphaerotilus microaerophilus
KEGG pathway smio00680
Class: Metabolism > Energy metabolism

Methane is metabolized principally by methanotrophs and methanogens in the global carbon cycle. Methanotrophs consume methane as the only source of carbon, while methanogens produce methane as a metabolic byproduct. Methylotrophs, which are microorganisms that can obtain energy for growth by oxidizing one-carbon compounds, such as methanol and methane, are situated between methanotrophs and methanogens. Methanogens can obtain energy for growth by converting a limited number of substrates to methane under anaerobic conditions. Three types of methanogenic pathways are known: CO2 to methane, methanol to methane, and acetate to methane. Methanogens use 2-mercaptoethanesulfonate (CoM; coenzyme M) as the terminal methyl carrier in methanogenesis and have four enzymes for CoM biosynthesis. Coenzyme B-Coenzyme M heterodisulfide reductase (Hdr), requiring for the final reaction steps of methanogenic pathway, is divided into two types: cytoplasmic HdrABC in most methanogens and membrane-bound HdrED in Methanosarcina species. In methanotrophs and methyltrophs methane is oxidized to form formaldehyde, which is at the diverging point for further oxidation to CO2 for energy source and assimilation for biosynthesis. There are three pathways that convert formaldehyde to C2 or C3 compounds: serine pathway, ribulose monophosphate pathway, and xylulose monophosphate pathway. The first two pathways are found in prokaryotes and the third is found in yeast. As a special case of methylotrophs, various amines can be used as carbon sources in trimethylamine metabolism.

## Modules complete in this genome
  Serine biosynthesis, glycerate-3P => serine (M00020)
